Organism: Anthoceros agrestis
Source: MapMan bin assignment (PLAZA 5.0)

Genes assigned to this bin (1):
- AagrBONN_evm.TU.Sc2ySwM_228.578

MapMan bin: Nucleotide metabolism > pyrimidines > de novo biosynthesis > carbamoyl phosphate synthetase heterodimer > large subunit
Identifier: 6.2.1.1.1
Parent bin: Nucleotide metabolism > pyrimidines > de novo biosynthesis > carbamoyl phosphate synthetase heterodimer
